# Pentose phosphate pathway - Dalotia coriaria (greenhouse rove beetle)
KEGG pathway dcor00030
Organism: Dalotia coriaria (greenhouse rove beetle) (Eukaryotes > Animals > Insects > Coleoptera)
The steps and any description are KEGG's general ones. This genome's genes are matched to them by orthology.
Only part of this genome's gene assignments is listed here.
Class: Metabolism > Carbohydrate metabolism

[Reactions]
  beta-D-Glucose 6-phosphate => D-Glucono-1,5-lactone 6-phosphate. beta-D-Glucose 6-phosphate + NADP+ <=> D-Glucono-1,5-lactone 6-phosphate + NADPH + H+ (R02736, EC 1.1.1.363, 1.1.1.49). Catalysed by glucose-6-phosphate 1-dehydrogenase: Zw (135797093).
  beta-D-Glucose 6-phosphate => D-Glucono-1,5-lactone 6-phosphate. beta-D-Glucose 6-phosphate + NAD+ <=> D-Glucono-1,5-lactone 6-phosphate + NADH + H+ (R10907, EC 1.1.1.363). Catalysed by glucose-6-phosphate 1-dehydrogenase: Zw.
  D-Fructose 1,6-bisphosphate <=> D-Glyceraldehyde 3-phosphate. D-Fructose 1,6-bisphosphate <=> Glycerone phosphate + D-Glyceraldehyde 3-phosphate (R01068, EC 4.1.2.13). Catalysed by fructose-bisphosphate aldolase, class I: 135803491.
  D-Ribose 5-phosphate <=> 5-Phospho-alpha-D-ribose 1-diphosphate. ATP + D-Ribose 5-phosphate <=> AMP + 5-Phospho-alpha-D-ribose 1-diphosphate (R01049, EC 2.7.6.1). Catalysed by ribose-phosphate pyrophosphokinase: Prps (135794442).
  D-Fructose 1,6-bisphosphate => D-Fructose 6-phosphate. D-Fructose 1,6-bisphosphate + H2O <=> D-Fructose 6-phosphate + Orthophosphate (R00762, EC 3.1.3.11). Catalysed by fructose-1,6-bisphosphatase I: fbp (135800623).
  D-Glucose => D-Glucono-1,5-lactone. D-Glucose + Quinone <=> D-Glucono-1,5-lactone + Hydroquinone (R00305, EC 1.1.5.9). Catalysed by glucose 1-dehydrogenase (FAD, quinone): 135798280, Gld (135802559).
  alpha-D-Ribose 1-phosphate <=> D-Ribose 5-phosphate (R01057, EC 5.4.2.2). Catalysed by phosphoglucomutase: Pgm1 (135799988).

[Modules complete in this genome]
  PRPP biosynthesis, ribose-5P => PRPP (M00005)
